TP53 network
Organism: Pan troglodytes. WikiPathways WP1742.
This pathway was inferred from Homo sapiens pathway WP1742.gpml (WP1742_r137125) with a 87.0% conversion rate.
Classified as: p53 signaling pathway; cancer

P53 is not a lonely genome guardian, it operates with the assistance of p73 and p63 within a complex network including distinct but complementary pathways. This protein family presents a      high level of sequence homology in its DNA binding domain. The complexity of the family has been enriched by the alternatively spliced forms of the genes. At present pathway, the alternatively spliced forms of p63 and p73 and how they interact with p53 are shown . However, little is known about the transcriptional regulation of p53 family members. Further studies will tell us whether the three genes of the family also share others regulatory activities.

Proteins on this pathway have targeted assays available via the CPTAC Assay Portal.

How the pathway is wired (the order is not curated; it follows the arrows of the diagram):
1. ATM -> ABL1 (PMID 10713716)
2. ATM is linked to TP53
3. TP53 -> MDM2
4. TP53 -> Growth arrest and apoptosis
5. TP53 -> BOK:PMAIP1:BBC3 complex
6. MDM2 -| TP53
7. TP73 -> 7xTP73 complex
8. TNFSF10 -| BID:BCL2 complex
9. TNFSF10 -> BAX
10. TNFSF10 -> TP53
11. TP73 -| TP53 (PMID 11830511)
12. TP73 -| TP63
13. TP63 -> TP53 (PMID 11423969)
14. OTX2 -> TP53 (PMID 21047732)
15. MYC -> TP53
16. MYC -> CDKN2A
17. CDKN2A -| MDM2
18. TP63 -> Apoptosis
19. SUMO1 -> TP53
20. TP63 -> TP63
21. TP63 -| TP53 (PMID 9774969)
22. TP63 -| TP63
23. TP63 -| IGFBP-3

Members (19): TP63, CDKN1A, BID, TP73, ABL1, SUMO1, BOK, BAX, PMAIP1, MYC, BCL2, TP53, CDKN2A, BBC3, GADD45A, ATM, OTX2, MDM2, TNFSF10

Diagram labels: Legend; Reduces transcriptional activity but does not induce degradation; Different isoforms of the protein
References:
- Dohn M et al. (2001) p63alpha and DeltaNp63alpha can induce cell cycle arrest and apoptosis and differentially regulate p53 target genes. Oncogene. PMID 11423969
- Ishimoto O et al. (2002) Possible oncogenic potential of DeltaNp73: a newly identified isoform of human p73. Cancer Res. PMID 11830511
- Yuan ZM et al. (1999) p73 is regulated by tyrosine kinase c-Abl in the apoptotic response to DNA damage. Nature. PMID 10391251
- Yang A et al. (1998) p63, a p53 homolog at 3q27-29, encodes multiple products with transactivating, death-inducing, and dominant-negative activities. Mol Cell. PMID 9774969
- Bunt J et al. (2010) Regulation of Cell Cycle Genes and Induction of Senescence by Overexpression of OTX2 in Medulloblastoma Cell Lines. Mol Cancer Res. PMID 21047732
- Shaul Y (2000) c-Abl: activation and nuclear targets. Cell Death Differ. PMID 10713716